UDP-N-acetyl-alpha-D-glucosamine biosynthesis in Hypsizygus marmoreus

Class: Nucleotide-sugar biosynthesis. Proteins placed by automatic annotation (unreviewed entries).

Sub-pathway: N-acetyl-alpha-D-glucosamine 1-phosphate from alpha-D-glucosamine 6-phosphate (route I)
Step 1 of 2: glucosamine-phosphate N-acetyltransferase (EC 2.3.1.4). Genes: gna1 (Hypma_005571, A0A369K429)
  D-glucosamine 6-phosphate + acetyl-CoA = N-acetyl-D-glucosamine 6-phosphate + CoA + H(+) [RHEA:10292]
Step 2 of 2: phosphoacetylglucosamine mutase (EC 5.4.2.3). Genes: Pgm3 (Hypma_015569, A0A369K4M7)
  N-acetyl-alpha-D-glucosamine 1-phosphate = N-acetyl-D-glucosamine 6-phosphate [RHEA:23804]

Sub-pathway: alpha-D-glucosamine 6-phosphate from D-fructose 6-phosphate
Step 1 of 1: glutamine--fructose-6-phosphate transaminase (isomerizing) (EC 2.6.1.16). Genes: GFA1 (Hypma_014182, A0A369KDK0)
  D-fructose 6-phosphate + L-glutamine = D-glucosamine 6-phosphate + L-glutamate [RHEA:13237]

Not placed at a step:
Other members. Genes: Hypma_004661 (A0A369J3Z8), Hypma_012798 (A0A369JF76)
